Organism: Wenzhouxiangella sediminis. Proteins placed by automatic annotation (unreviewed entries).

Sub-pathway: isocitrate from oxaloacetate
Step 1 of 2: citrate synthase (unknown stereospecificity) (EC 2.3.3.16); citrate (Si)-synthase (EC 2.3.3.1). Genes: DZC52_07795 (A0A3E1K957)
  oxaloacetate + acetyl-CoA + H2O = citrate + CoA + H(+) [RHEA:16845]
Step 1 of 2: citrate synthase (unknown stereospecificity) (EC 2.3.3.16); citrate (Si)-synthase (EC 2.3.3.1); 2-methylcitrate synthase (EC 2.3.3.5). Genes: DZC52_03095 (A0A3E1KBP1)
  oxaloacetate + acetyl-CoA + H2O = citrate + CoA + H(+) [RHEA:16845]
  propanoyl-CoA + oxaloacetate + H2O = (2S,3S)-2-methylcitrate + CoA + H(+) [RHEA:23780]
Step 2 of 2: aconitate hydratase (EC 4.2.1.3). Genes: acnA (DZC52_02290, A0A3E1KC61)
  citrate = D-threo-isocitrate [RHEA:10336]

Sub-pathway: succinate from succinyl-CoA (ligase route)
Step 1 of 1: succinate--CoA ligase (ADP-forming) (EC 6.2.1.5); succinate--CoA ligase (GDP-forming) (EC 6.2.1.4). Genes: sucC (DZC52_12480, A0A3E1K5Z9), sucD (DZC52_12485, A0A3E1K666)
  succinate + ATP + CoA = succinyl-CoA + ADP + phosphate [RHEA:17661]
  GTP + succinate + CoA = succinyl-CoA + GDP + phosphate [RHEA:22120]

Sub-pathway: fumarate from succinate (eukaryal route)
Step 1 of 1: succinate dehydrogenase (EC 1.3.5.1). Genes: DZC52_03920 (A0A3E1KBT7)
  a quinone + succinate = fumarate + a quinol [RHEA:40523]

Sub-pathway: (S)-malate from fumarate
Step 1 of 1: fumarate hydratase (EC 4.2.1.2). Genes: fumC (DZC52_02715, A0A3E1KBE6)
  (S)-malate = fumarate + H2O [RHEA:12460]

Not placed at a step:
Other members. Genes: sdhD (DZC52_03915, A0A3E1KAP3)

Pathway: tricarboxylic acid cycle (carbohydrate metabolism) in Wenzhouxiangella sediminis.
